Pathway: ABC transporters - Entomomonas sp. E2T0
KEGG pathway ento02010
Organism: Entomomonas sp. E2T0 (Prokaryotes > Bacteria > other Gammaproteobacteria > Entomomonas)
Genes are placed on KEGG's reference pathway by orthology. The organism may not use every step.
Only part of this genome's gene assignments is listed here.
Class: Environmental Information Processing > Membrane transport

Interactions and regulation (reference wiring, genes placed by orthology)
  Key: -> activation, -| inhibition, => induced expression, =| repressed expression, --- binding, -+- dissociation, ..> indirect effect, -/- lost interaction, ... state change.
  Sulfate/Thiosulfate is linked to cysT (relation type not given)
  Orthophosphate is linked to the complex of pstA + pstC + pstS (relation type not given)
  L-Glutamate/L-Aspartate is linked to MTZ49_02240 [gltJ] (relation type not given)
  Molybdate is linked to modA (relation type not given)
  Putrescine is linked to MTZ49_06975 [potI] (relation type not given)
  Lipopolysaccharide is linked to the complex of lptB + lptG + lptF (relation type not given)
  Betaine/Choline/L-Proline is linked to choX/proX (relation type not given)
  L-Valine/L-Leucine/L-Isoleucine is linked to the complex of livG + livH + MTZ49_06925 [livK] (relation type not given)
  Phospholipid is linked to the complex of MTZ49_15010 [mlaF] + mlaE + mlaD (relation type not given)
  Zinc cation is linked to the complex of znuC + znuB (relation type not given)
  Cobalt ion is linked to the complex of cbiQ + MTZ49_08635 [cbiM] (relation type not given)
  Nickel is linked to the complex of cbiQ + MTZ49_08635 [cbiM] (relation type not given)

Genes
  livG (MTZ49_06940): branched-chain amino acid transport system ATP-binding protein [K01995]
  livH (MTZ49_06930): branched-chain amino acid transport system permease protein [K01997]
  MTZ49_06925: high-affinity branched-chain amino acid ABC transporter substrate-binding protein [K01999]
  choX (MTZ49_04130): glycine betaine/proline transport system substrate-binding protein [K02002]
  proX (MTZ49_07465): glycine betaine/proline transport system substrate-binding protein [K02002]
  MTZ49_08635: energy-coupling factor ABC transporter permease [K02007]
  cbiQ (MTZ49_08645): cobalt/nickel transport system permease protein [K02008]
  modA (MTZ49_13730): molybdate transport system substrate-binding protein [K02020]
  pstC (MTZ49_11485): phosphate transport system permease protein [K02037]
  pstA (MTZ49_11490): phosphate transport system permease protein [K02038]
  pstS (MTZ49_11480): phosphate transport system substrate-binding protein [K02040]
  cysT (MTZ49_00860): sulfate/thiosulfate transport system permease protein [K02046]
  MTZ49_15010: ATP-binding cassette domain-containing protein [K02065]
  mlaE (MTZ49_15005): phospholipid/cholesterol/gamma-HCH transport system permease protein [K02066]
  mlaD (MTZ49_15000): phospholipid/cholesterol/gamma-HCH transport system substrate-binding protein [K02067]
  MTZ49_08695: MacB family efflux pump subunit [K05685; EC 7.6.2.-]
  lptB (MTZ49_15035): lipopolysaccharide export system ATP-binding protein [K06861; EC 7.5.2.5]
  lptF (MTZ49_14500): lipopolysaccharide export system permease protein [K07091]
  ftsX (MTZ49_05145): cell division transport system permease protein [K09811]
  ftsE (MTZ49_05150): cell division transport system ATP-binding protein [K09812]
  znuB (MTZ49_02085): zinc transport system permease protein [K09816]
  znuC (MTZ49_02090): zinc transport system ATP-binding protein [K09817; EC 7.2.2.20]
  MTZ49_02240: amino acid ABC transporter permease [K10003]
  MTZ49_06975: ABC transporter permease subunit [K11074]
  lptG (MTZ49_14505): lipopolysaccharide export system permease protein [K11720]
  cydC (MTZ49_08815): ATP-binding cassette, subfamily C, bacterial CydC [K16012]
  cydD (MTZ49_08820): ATP-binding cassette, subfamily C, bacterial CydD [K16013]
  MTZ49_11760: ABC transporter ATP-binding protein/permease [K18893]
  MTZ49_00865: sulfate ABC transporter substrate-binding protein [K23163]
